MapMan bin: Protein homeostasis > ubiquitin-proteasome system > ubiquitin-fold protein deconjugation > ubiquitin deconjugation > OTU deubiquitinase activities > deubiquitinase (OTU6-12)
Species: Sequoiadendron giganteum
Database: MapMan bin assignment (PLAZA 5.0)
Identifier: 19.2.3.1.2.5
Parent bin: Protein homeostasis > ubiquitin-proteasome system > ubiquitin-fold protein deconjugation > ubiquitin deconjugation > OTU deubiquitinase activities

Genes assigned to this bin (2):
- SEGI_03435
- SEGI_23809
